Lipoprotein biosynthesis (N-acyl transfer) in Novipirellula aureliae

Class: Protein modification. Proteins placed by automatic annotation (unreviewed entries).

Member: apolipoprotein N-acyltransferase (EC 2.3.1.269). Genes: lnt (Q31b_48190, A0A5C6DIK3)
  N-terminal S-1,2-diacyl-sn-glyceryl-L-cysteinyl-[lipoprotein] + a glycerophospholipid = N-acyl-S-1,2-diacyl-sn-glyceryl-L-cysteinyl-[lipoprotein] + a 2-acyl-sn-glycero-3-phospholipid + H(+) [RHEA:48228]
